Ascorbate and aldarate metabolism in Carnobacterium sp. (strain 17-4)
Subsystem of Path2Models BMID000000140519, a genome-scale metabolic model of Carnobacterium sp. (strain 17-4). It holds 5 reactions and 13 genes.
The model assigns no subsystems; reactions are grouped by the KEGG pathway of their KEGG reaction, so a group may be only a fragment of its pathway. Arrows are two-way because the pipeline did not curate directions.

1. L-ribulose-5-phosphate 4-epimerase, EC 5.1.3.4
   D-xylulose 5-phosphate(2-) <-> L-ribulose 5-phosphate(2-)  (intracellular)
   Genes: CAR_c02870 or MetaCyc_GHHT_287_MONOMER

2. 2,5-dioxopentanoate:NADP+ 5-oxidoreductase, EC 1.2.1.-, 1.2.1.26, 1.2.1.3
   H2O + NADP(+) + 2,5-dioxopentanoate <-> 2 H(+) + 2-oxoglutarate + NADPH  (intracellular)
   Genes: CAR_c19210

3. R07671, EC 2.7.1.69
   ascorbate + Protein N(pi)-phospho-L-histidine <-> Protein histidine + L-ascorbate-6-phosphate  (intracellular)
   Genes: CAR_50p150 or CAR_50p160 or CAR_50p170 or CAR_c15230 or CAR_c15240 or CAR_c15250 or CAR_c19500 or CAR_c19510

4. UDP-glucose:NAD+ 6-oxidoreductase, EC 1.1.1.22
   H2O + UDP-D-glucose(2-) + 2 NAD(+) <-> 3 H(+) + 2 NADH(2-) + UDP-alpha-D-glucuronate(3-)  (intracellular)
   Genes: CAR_c15530 or MetaCyc_GHHT_1553_MONOMER

5. D-Glucuronolactone:NAD+ oxidoreductase, EC 1.2.1.3
   3 H(+) + NADH(2-) + D-glucarate <-> D-glucurono-6,3-lactone + 2 H2O + NAD(+)  (intracellular)
   Genes: CAR_c19210

Genes: CAR_c02870, MetaCyc_GHHT_287_MONOMER, CAR_c15530, MetaCyc_GHHT_1553_MONOMER, CAR_c19210, CAR_50p150, CAR_50p160, CAR_50p170, CAR_c15230, CAR_c15240, CAR_c15250, CAR_c19500, CAR_c19510